Spermidine biosynthesis in Flavobacterium crocinum

Class: Amine and polyamine biosynthesis. Proteins placed by automatic annotation (unreviewed entries).

Sub-pathway: spermidine from putrescine
Step 1 of 1: spermidine synthase (EC 2.5.1.16). Genes: speE (HYN56_06520, A0A2S1YIL1)
  S-adenosyl 3-(methylsulfanyl)propylamine + putrescine = S-methyl-5'-thioadenosine + spermidine + H(+) [RHEA:12721]
